# Tbcd
Organism: Mus musculus (translated from human by orthology)
Evidence: text mining, prediction, high-throughput screens or automatic expansion of pathway diagrams; not curated as such by hand
Identifier: Q8BYA0
Protein name: Tubulin-specific chaperone D

Text-mined or predicted regulation:
- Transcription factors without a cited paper, each regulates transcription of Tbcd: Atf7, Bach2, Bcl6, Bhlhe40, Bmal1, Creb1, Creb3, Creb3l1, Crem, E2f6, Elf1, Erg, Fli1, Foxp2, Gabpa, Gm28047, Grhl2, Hmgn3, Hoxa9, Irf9, Junb, Kdm5b, Klf13, Klf4, Klf5, Maf, Mafb, Maz, Mbd1, Mbd2, Mbd3, Mnt, Myb, Myod1, Ncoa2, Neurod1, Nfkb1, Nfya, Nr1h2, Nr2c2, Nr2f1, Nr4a1, Pax5, Pknox1, Rara, Runx1, Setdb1, Tal1, Tfap4, Tfdp1, Tgif2, Thap1, Tp63, Usf1, Zbtb7a, Zfp217, Zfp644, Zhx2, Zkscan1, Znf143, Znf207, Znf639, Znf750 [ReMap, DoRothEA confidence D]; Cebpa, Ctcf, Ets1, Fos, Foxa1, Gata2, Gata3, Hnf4a, Mitf, Stat1 [PAZAR, DoRothEA confidence D]; Egr1, Esr1, Prdm14, Tfap2c, Znf263 [PAZAR, ReMap, DoRothEA confidence B]; Hsf1, Snapc4, Tcf3 [ARACNe-GTEx, ReMap, DoRothEA confidence C]; Max [HOCOMOCO, JASPAR, ReMap, DoRothEA confidence C]; Myc [JASPAR, ReMap, DoRothEA confidence C]; Mycn, Sp1 [HOCOMOCO, ReMap, DoRothEA confidence C]